# Vitamin B6 metabolism - Apteryx mantelli mantelli (North Island brown kiwi)
KEGG pathway aam00750
Organism: Apteryx mantelli mantelli (North Island brown kiwi) (Eukaryotes > Animals > Birds > Palaeognathae)
Derived from the reference map by orthology, which does not show that the pathway is active here.
Class: Metabolism > Metabolism of cofactors and vitamins

Reactions
- 2-Oxo-3-hydroxy-4-phosphobutanoate <=> O-Phospho-4-hydroxy-L-threonine. O-Phospho-4-hydroxy-L-threonine + 2-Oxoglutarate <=> 2-Oxo-3-hydroxy-4-phosphobutanoate + L-Glutamate (R05085, EC 2.6.1.52). Catalysed by phosphoserine aminotransferase: PSAT1 (106482782).
- Pyridoxine phosphate => Pyridoxal phosphate. Pyridoxine phosphate + Oxygen <=> Hydrogen peroxide + Pyridoxal phosphate (R00278, EC 1.4.3.5). Catalysed by pyridoxamine 5'-phosphate oxidase: PNPO (106482541).
- Pyridoxal => Pyridoxal phosphate. ATP + Pyridoxal <=> ADP + Pyridoxal phosphate (R00174, EC 2.7.1.35). Catalysed by pyridoxine kinase: PDXK (106483636).
- Pyridoxal phosphate => Pyridoxal. Pyridoxal phosphate + H2O <=> Pyridoxal + Orthophosphate (R00173, EC 3.1.3.74). Catalysed by pyridoxal phosphatase: PDXP (106488247); pyridoxal phosphate phosphatase PHOSPHO2: PHOSPHO2 (106499198).
- Pyridoxal => 4-Pyridoxate. Pyridoxal + Oxygen + H2O <=> 4-Pyridoxate + Hydrogen peroxide (R01709, EC 1.2.3.1). Catalysed by aldehyde oxidase: 106492369, 106492373.
- Pyridoxine <=> Pyridoxal. Pyridoxine + Oxygen <=> Pyridoxal + Hydrogen peroxide (R01711, EC 1.4.3.5). Catalysed by pyridoxamine 5'-phosphate oxidase: PNPO.
- Pyridoxine => Pyridoxine phosphate. ATP + Pyridoxine <=> ADP + Pyridoxine phosphate (R01909, EC 2.7.1.35). Catalysed by pyridoxine kinase: PDXK.
- Pyridoxine phosphate => Pyridoxine. Pyridoxine + Orthophosphate <=> Pyridoxine phosphate + H2O (R01911, EC 3.1.3.74). Catalysed by pyridoxal phosphatase: PDXP; pyridoxal phosphate phosphatase PHOSPHO2: PHOSPHO2.
- Pyridoxamine phosphate => Pyridoxal phosphate. Pyridoxamine phosphate + H2O + Oxygen <=> Pyridoxal phosphate + Ammonia + Hydrogen peroxide (R00277, EC 1.4.3.5). Catalysed by pyridoxamine 5'-phosphate oxidase: PNPO.
- Pyridoxamine <=> Pyridoxal. Pyridoxamine + H2O + Oxygen <=> Pyridoxal + Ammonia + Hydrogen peroxide (R01710, EC 1.4.3.5). Catalysed by pyridoxamine 5'-phosphate oxidase: PNPO.
- Pyridoxamine => Pyridoxamine phosphate. ATP + Pyridoxamine <=> ADP + Pyridoxamine phosphate (R02493, EC 2.7.1.35). Catalysed by pyridoxine kinase: PDXK.
- Pyridoxamine phosphate => Pyridoxamine. Pyridoxamine + Orthophosphate <=> Pyridoxamine phosphate + H2O (R02494, EC 3.1.3.74). Catalysed by pyridoxal phosphatase: PDXP; pyridoxal phosphate phosphatase PHOSPHO2: PHOSPHO2.

Compounds on the reference map, across all species
Pyridoxal phosphate; L-Glutamine; D-Ribose 5-phosphate; D-Glyceraldehyde 3-phosphate; Succinate semialdehyde; Pyridoxal; Glycolaldehyde; D-Erythrose 4-phosphate; Pyridoxine; Pyridoxamine; Pyridoxine phosphate; Pyridoxamine phosphate; 4-Pyridoxate; 4-Pyridoxolactone; 2-(Acetamidomethylene)succinate; 3-Hydroxy-2-methylpyridine-5-carboxylate; 4-Phospho-D-erythronate; 2-(Hydroxymethyl)-4-oxobutanoate; 3-Hydroxy-2-methylpyridine-4,5-dicarboxylate; 2-(Hydroxymethyl)-3-(acetamidomethylene)succinate; 3-Hydroxy-4-hydroxymethyl-2-methylpyridine-5-carboxylate; 2-Methyl-3-hydroxy-5-formylpyridine-4-carboxylate; Isopyridoxal; 5-Pyridoxolactone; 2-Oxo-3-hydroxy-4-phosphobutanoate; O-Phospho-4-hydroxy-L-threonine; 4-Hydroxy-L-threonine; 2-Amino-3-oxo-4-phosphonooxybutyrate; 3-Amino-2-oxopropyl phosphate

Related pathways
- Glycolysis / Gluconeogenesis; Pentose phosphate pathway; Glyoxylate and dicarboxylate metabolism; Butanoate metabolism; Thiamine metabolism
